Aromatic Compounds Degradation, B Ketoadipate pathway in Legionella moravica DSM 19234
Subsystem of EMBL GEMs Legionella moravica DSM 19234, a genome-scale metabolic model of Legionella moravica DSM 19234. It holds 5 reactions and 1 gene.
The model file names no subsystems; reactions are grouped by the subsystem or pathway that their identifiers have in BiGG, VMH, KEGG or MetaCyc, so a group may be only a fragment of its pathway.

reaction | equation | compartment | EC | gene rule | PMID
Protocatechuate 3 4 dioxygenase | O2 + 3,4-Dihydroxybenzoate => 2 H+ + Cis,cis-Butadiene-1,2,4-tricarboxylate | cytosol | 1.13.11.3 | - | -
MUCCY kt | H+ + Cis,cis-Butadiene-1,2,4-tricarboxylate => 4-Carboxymuconolactone | cytosol | 5.5.1.2 | - | -
4CMLCL kt | H+ + 4-Carboxymuconolactone => CO2 + 5-Oxo-4,5-dihydrofuran-2-acetate | cytosol | 4.1.1.44 | - | -
3-oxoadipate enol-lactone hydrolase | H2O + 5-Oxo-4,5-dihydrofuran-2-acetate => H+ + 3-Oxoadipate | cytosol | 3.1.1.24 | WP_028383256.1 | -
3-oxoadipate CoA-transferase | Succinyl-CoA + 3-Oxoadipate => 3-Oxoadipyl-CoA + Succinate | cytosol | 2.8.3.6 | - | -